Amino acid metabolism > degradation > threonine
Olea europaea, MapMan bin assignment (PLAZA 5.0)

Identifier: 4.2.5
Parent bin: Amino acid metabolism > degradation
Child terms with annotated genes: Amino acid metabolism > degradation > threonine > threonine aldolase (2); Amino acid metabolism > degradation > threonine > threonine dehydratase (2)

Amino acid metabolism > degradation > threonine > threonine aldolase (2):
- Oeu012236.3
- Oeu016025.3

Amino acid metabolism > degradation > threonine > threonine dehydratase (2):
Oeu031870.1 Oeu040559.1
